Target: EEF1DP3
Organism: Homo sapiens
Evidence: text mining, prediction, high-throughput screens or automatic expansion of pathway diagrams; not curated as such by hand
Identifier: Q658K8
Protein name: Putative elongation factor 1-delta-like protein

Text-mined or predicted regulation:
- Transcription factors without a cited paper, each regulates transcription of EEF1DP3: CTCF, FOXA1, GATA3, MITF, STAT1, TAL1, TFAP2C, TP53 [PAZAR, DoRothEA confidence D]; MAFB, PDX1, SPI1 [ReMap, DoRothEA confidence D]

Intercellular roles and location: intracellular